A KEGG organism pathway
Organism: Capnocytophaga leadbetteri (Prokaryotes > Bacteria > Bacteroidota > Capnocytophaga)
Genes are placed on KEGG's reference pathway by orthology. The organism may not use every step.

Reactions
- L-Glutamate <=> Ammonia + 2-Oxoglutarate. L-Glutamate + NADP+ + H2O <=> 2-Oxoglutarate + Ammonia + NADPH + H+ (R00248, EC 1.4.1.4). Catalysed by glutamate dehydrogenase (NADP+): CGC53_06565.
- L-Glutamate => L-Glutamine. ATP + L-Glutamate + Ammonia <=> ADP + Orthophosphate + L-Glutamine (R00253, EC 6.3.1.2). Catalysed by glutamine synthetase: CGC53_05690.
- L-Glutamine => Ammonia + L-Glutamate. L-Glutamine + H2O <=> L-Glutamate + Ammonia (R00256, EC 3.5.1.2, 6.3.5.5). Catalysed by glutaminase: CGC53_05515; carbamoyl-phosphate synthase large subunit: CGC53_02265; carbamoyl-phosphate synthase small subunit: CGC53_08285.
- L-Glutamine => Carbamoyl phosphate. 2 ATP + L-Glutamine + HCO3- + H2O <=> 2 ADP + Orthophosphate + L-Glutamate + Carbamoyl phosphate (R00575, EC 6.3.5.5). Catalysed by carbamoyl-phosphate synthase large subunit: CGC53_02265; carbamoyl-phosphate synthase small subunit: CGC53_08285.
- L-Glutamine => D-Glucosamine 6-phosphate. L-Glutamine + D-Fructose 6-phosphate <=> L-Glutamate + D-Glucosamine 6-phosphate (R00768, EC 2.6.1.16). Catalysed by glutamine---fructose-6-phosphate transaminase (isomerizing): glmS (CGC53_02165).
- L-Glutamine => 5-Phosphoribosylamine. 5-Phosphoribosylamine + Diphosphate + L-Glutamate <=> L-Glutamine + 5-Phospho-alpha-D-ribose 1-diphosphate + H2O (R01072, EC 2.4.2.14). Catalysed by amidophosphoribosyltransferase: CGC53_04775.
- (S)-1-Pyrroline-5-carboxylate <=> L-Glutamate. (S)-1-Pyrroline-5-carboxylate + NAD+ + 2 H2O <=> L-Glutamate + NADH + H+ (R00707, EC 1.2.1.88). Catalysed by 1-pyrroline-5-carboxylate dehydrogenase: pruA (CGC53_02085).
- (S)-1-Pyrroline-5-carboxylate <=> L-Glutamate. (S)-1-Pyrroline-5-carboxylate + NADP+ + 2 H2O <=> L-Glutamate + NADPH + H+ (R00708, EC 1.2.1.88). Catalysed by 1-pyrroline-5-carboxylate dehydrogenase: pruA.
- Pyruvate => L-Alanine. L-Alanine + NAD+ + H2O <=> Pyruvate + Ammonia + NADH + H+ (R00396, EC 1.4.1.1). Catalysed by alanine dehydrogenase: CGC53_00010.
- L-Aspartate <=> Oxaloacetate. L-Aspartate + 2-Oxoglutarate <=> Oxaloacetate + L-Glutamate (R00355, EC 2.6.1.1). Catalysed by aspartate aminotransferase: CGC53_02485, CGC53_11010.
- L-Aspartate => L-Asparagine. ATP + L-Aspartate + Ammonia <=> AMP + Diphosphate + L-Asparagine (R00483, EC 6.3.1.1). Catalysed by aspartate--ammonia ligase: CGC53_01605.
- L-Asparagine => L-Aspartate. L-Asparagine + H2O <=> L-Aspartate + Ammonia (R00485, EC 3.5.1.1). Catalysed by L-asparaginase: CGC53_02565, CGC53_02935.
- L-Aspartate => Fumarate. L-Aspartate <=> Fumarate + Ammonia (R00490, EC 4.3.1.1). Catalysed by aspartate ammonia-lyase: aspA (CGC53_05475).
- L-Aspartate => N6-(1,2-Dicarboxyethyl)-AMP. GTP + IMP + L-Aspartate <=> GDP + Orthophosphate + N6-(1,2-Dicarboxyethyl)-AMP (R01135, EC 6.3.4.4). Catalysed by adenylosuccinate synthase: CGC53_02805.
- N6-(1,2-Dicarboxyethyl)-AMP => Fumarate. N6-(1,2-Dicarboxyethyl)-AMP <=> Fumarate + AMP (R01083, EC 4.3.2.2). Catalysed by adenylosuccinate lyase: CGC53_03925.
- L-Aspartate => N-Carbamoyl-L-aspartate. Carbamoyl phosphate + L-Aspartate <=> Orthophosphate + N-Carbamoyl-L-aspartate (R01397, EC 2.1.3.2). Catalysed by aspartate carbamoyltransferase catalytic subunit: CGC53_08430.

Name of this pathway: Alanine, aspartate and glutamate metabolism - Capnocytophaga leadbetteri
KEGG pathway clk00250
Class: Metabolism > Amino acid metabolism
